# N-Glycan biosynthesis - Macaca mulatta (rhesus monkey)
KEGG pathway mcc00510
Organism: Macaca mulatta (rhesus monkey) (Eukaryotes > Animals > Mammals > Primates)
Derived from the reference map by orthology, which does not show that the pathway is active here.
Class: Metabolism > Glycan biosynthesis and metabolism

N-glycans or asparagine-linked glycans are major constituents of glycoproteins in eukaryotes. N-glycans are covalently attached to asparagine with the consensus sequence of Asn-X-Ser/Thr by an N-glycosidic bond, GlcNAc b1- Asn. Biosynthesis of N-glycans begins on the cytoplasmic face of the ER membrane with the transferase reaction of UDP-GlcNAc and the lipid-like precursor P-Dol (dolichol phosphate) to generate GlcNAc a1- PP-Dol. After sequential addition of monosaccharides by ALG glycosyltransferases, the N-glycan precursor is attached by the OST (oligosaccharyltransferase) complex to the polypeptide chain that is being synthesized and translocated through the ER membrane. The protein-bound N-glycan precursor is subsequently trimmed, extended, and modified in the ER and Golgi by a complex series of reactions catalyzed by membrane-bound glycosidases and glycosyltransferases. N-glycans thus synthesized are classified into three types: high-mannose type, complex type, and hybrid type. Defects in N-glycan biosynthesis lead to a variety of human diseases known as congenital disorders of glycosylation.

N-glycan precursor biosynthesis (module M00055, complete in this genome):
Step 1: Dolichyl phosphate => N-Acetyl-D-glucosaminyldiphosphodolichol. UDP-N-acetyl-alpha-D-glucosamine + Dolichyl phosphate <=> UMP + N-Acetyl-D-glucosaminyldiphosphodolichol (R05969, EC 2.7.8.15). Catalysed by UDP-N-acetylglucosamine--dolichyl-phosphate N-acetylglucosaminephosphotransferase: DPAGT1 (703538).
Step 2: N-Acetyl-D-glucosaminyldiphosphodolichol => N,N'-Chitobiosyldiphosphodolichol. UDP-N-acetyl-D-glucosamine + N-Acetyl-D-glucosaminyldiphosphodolichol <=> UDP + N,N'-Chitobiosyldiphosphodolichol (R05970, EC 2.4.1.141). Catalysed by beta-1,4-N-acetylglucosaminyltransferase: ALG13 (706590); beta-1,4-N-acetylglucosaminyltransferase: ALG14 (709630).
Step 3: N,N'-Chitobiosyldiphosphodolichol => (GlcNAc)2 (Man)1 (PP-Dol)1. GDP-D-mannose + N,N'-Chitobiosyldiphosphodolichol <=> GDP + G00003 (R05972, EC 2.4.1.142). Catalysed by beta-1,4-mannosyltransferase: ALG1 (710713).
Step 4: (GlcNAc)2 (Man)1 (PP-Dol)1 => (GlcNAc)2 (Man)2 (PP-Dol)1. GDP-D-mannose + G00003 <=> GDP + G00004 (R05973, EC 2.4.1.132). Catalysed by alpha-1,3/alpha-1,6-mannosyltransferase: ALG2 (714850).
Step 5: (GlcNAc)2 (Man)2 (PP-Dol)1 => (GlcNAc)2 (Man)3 (PP-Dol)1. GDP-D-mannose + G00004 <=> GDP + G00005 (R06238, EC 2.4.1.257). Catalysed by alpha-1,3/alpha-1,6-mannosyltransferase: ALG2.
Step 6: (GlcNAc)2 (Man)3 (PP-Dol)1 => (GlcNAc)2 (Man)4 (PP-Dol)1. G00005 + GDP-D-mannose <=> G10526 + GDP (R06127, EC 2.4.1.131). Catalysed by alpha-1,2-mannosyltransferase: ALG11 (100498659).
Step 7: (GlcNAc)2 (Man)4 (PP-Dol)1 => (GlcNAc)2 (Man)5 (PP-Dol)1. G10526 + GDP-D-mannose <=> G00006 + GDP (R06128, EC 2.4.1.131). Catalysed by alpha-1,2-mannosyltransferase: ALG11.
Step 8: (GlcNAc)2 (Man)5 (PP-Dol)1 => (GlcNAc)2 (Man)6 (PP-Dol)1. Dolichyl phosphate D-mannose + G00006 <=> Dolichyl phosphate + G10595 (R06258, EC 2.4.1.258). Catalysed by alpha-1,3-mannosyltransferase: ALG3 (703087).
Step 9: (GlcNAc)2 (Man)6 (PP-Dol)1 => (GlcNAc)2 (Man)7 (PP-Dol)1. Dolichyl phosphate D-mannose + G10595 <=> Dolichyl phosphate + G10596 (R06259, EC 2.4.1.259). Catalysed by alpha-1,2-mannosyltransferase: ALG9 (710567).
Step 10: (GlcNAc)2 (Man)7 (PP-Dol)1 => (GlcNAc)2 (Man)8 (PP-Dol)1. Dolichyl phosphate D-mannose + G10596 <=> Dolichyl phosphate + G10597 (R06260, EC 2.4.1.260). Catalysed by alpha-1,6-mannosyltransferase: ALG12 (715172).
Step 11: (GlcNAc)2 (Man)8 (PP-Dol)1 => (GlcNAc)2 (Man)9 (PP-Dol)1. Dolichyl phosphate D-mannose + G10597 <=> Dolichyl phosphate + G00007 (R06261, EC 2.4.1.261). Catalysed by alpha-1,2-mannosyltransferase: ALG9.
Step 12: From the substrate of step 1: Dolichyl phosphate => Dolichyl beta-D-glucosyl phosphate. UDP-glucose + Dolichyl phosphate <=> UDP + Dolichyl beta-D-glucosyl phosphate (R01005, EC 2.4.1.117). Catalysed by dolichyl-phosphate beta-glucosyltransferase: ALG5 (694836).
Step 13: Dolichyl beta-D-glucosyl phosphate + (GlcNAc)2 (Man)9 (PP-Dol)1 => (Glc)1 (GlcNAc)2 (Man)9 (PP-Dol)1. Dolichyl D-glucosyl phosphate + G00007 <=> Dolichyl phosphate + G10598 (R06262, EC 2.4.1.267). Catalysed by alpha-1,3-glucosyltransferase: ALG6 (696323).
Step 14: (Glc)1 (GlcNAc)2 (Man)9 (PP-Dol)1 => (Glc)2 (GlcNAc)2 (Man)9 (PP-Dol)1. Dolichyl D-glucosyl phosphate + G10598 <=> Dolichyl phosphate + G10599 (R06263, EC 2.4.1.265). Catalysed by alpha-1,3-glucosyltransferase: ALG8 (699834).
Step 15: (Glc)2 (GlcNAc)2 (Man)9 (PP-Dol)1 => (Glc)3 (GlcNAc)2 (Man)9 (PP-Dol)1. Dolichyl D-glucosyl phosphate + G10599 <=> Dolichyl phosphate + G00008 (R06264, EC 2.4.1.256). Catalysed by alpha-1,2-glucosyltransferase: ALG10 (696470).

N-glycan biosynthesis, complex type (module M00075, complete in this genome):
Step 1: (GlcNAc)3 (Man)5 (Asn)1 => (GlcNAc)3 (Man)3 (Asn)1. G00013 + 2 H2O <=> G00014 + 2 alpha-D-Mannose (R05984, EC 3.2.1.114). Catalysed by alpha-mannosidase II: MAN2A1 (705480), MAN2A2 (715720).
Step 2: (GlcNAc)3 (Man)3 (Asn)1 => (GlcNAc)4 (Man)3 (Asn)1. UDP-N-acetyl-D-glucosamine + G00014 <=> UDP + G00015 (R05985, EC 2.4.1.143). Catalysed by alpha-1,6-mannosyl-glycoprotein beta-1,2-N-acetylglucosaminyltransferase: MGAT2 (706426).
Step 3: (GlcNAc)4 (Man)3 (Asn)1 => (GlcNAc)5 (Man)3 (Asn)1. UDP-N-acetyl-D-glucosamine + G00015 <=> UDP + G00019 (R05986, EC 2.4.1.144). Catalysed by beta-1,4-mannosyl-glycoprotein beta-1,4-N-acetylglucosaminyltransferase: MGAT3 (703643).
Step 4: From the product of step 2: (GlcNAc)4 (Man)3 (Asn)1 => (GlcNAc)5 (Man)3 (Asn)1. UDP-N-acetyl-D-glucosamine + G00015 <=> UDP + G00020 (R05987, EC 2.4.1.145). Catalysed by alpha-1,3-mannosylglycoprotein beta-1,4-N-acetylglucosaminyltransferase A/B: MGAT4D (701630), MGAT4B (705006), MGAT4A (708094).
Step 5: (GlcNAc)5 (Man)3 (Asn)1 => (GlcNAc)6 (Man)3 (Asn)1. UDP-N-acetyl-D-glucosamine + G00020 <=> UDP + G00021 (R05991, EC 2.4.1.155). Catalysed by alpha-1,3(6)-mannosylglycoprotein beta-1,6-N-acetyl-glucosaminyltransferase: MGAT5 (709108); mannosyl alpha-1,6-glycoprotein beta-1,6-N-acetyl-glucosaminyltransferase, isozyme B: MGAT5B (708299).
Step 6: (GlcNAc)6 (Man)3 (Asn)1 => (GlcNAc)7 (Man)3 (Asn)1. UDP-N-acetyl-D-glucosamine + G00021 <=> UDP + G00022 (R05992, EC 2.4.1.201). Catalysed by alpha-1,3-mannosylglycoprotein beta-1,4-N-acetylglucosaminyltransferase C: MGAT4C (700450), MGAT4F (705617).
Step 7: From the product of step 2: (GlcNAc)4 (Man)3 (Asn)1 => Core fucose. GDP-L-fucose + G00015 <=> GDP + Core fucose (R05988, EC 2.4.1.68). Catalysed by glycoprotein 6-alpha-L-fucosyltransferase: FUT8 (708839).
Step 8: Core fucose => (Gal)2 (GlcNAc)4 (LFuc)1 (Man)3 (Asn)1. 2 UDP-D-galactose + Core fucose <=> 2 UDP + G00017 (R05989, EC 2.4.1.38). Catalysed by beta-1,4-galactosyltransferase 1: B4GALT1 (703541); beta-1,4-galactosyltransferase 2: B4GALT2 (704038); beta-1,4-galactosyltransferase 3: B4GALT3 (719920).
Step 9: (Gal)2 (GlcNAc)4 (LFuc)1 (Man)3 (Asn)1 => DS 3. 2 CMP-N-acetylneuraminate + G00017 <=> 2 CMP + DS 3 (R05990, EC 2.4.3.1). Catalysed by beta-galactoside alpha-2,6-sialyltransferase (sialyltransferase 1): ST6GAL1 (708113).

N-glycan precursor trimming (module M00073, complete in this genome):
Step 1: (Glc)3 (GlcNAc)2 (Man)9 (Asn)1 => (Glc)2 (GlcNAc)2 (Man)9 (Asn)1. H2O + G00009 <=> beta-D-Glucose + G00171 (R05979, EC 3.2.1.106). Catalysed by mannosyl-oligosaccharide glucosidase: MOGS (708913).
Step 2: (Glc)2 (GlcNAc)2 (Man)9 (Asn)1 => (Glc)1 (GlcNAc)2 (Man)9 (Asn)1. H2O + G00171 <=> D-Glucose + G00010 (R05980, EC 3.2.1.207). Catalysed by mannosyl-oligosaccharide alpha-1,3-glucosidase: GANAB (718672).
Step 3: (Glc)1 (GlcNAc)2 (Man)9 (Asn)1 => (GlcNAc)2 (Man)9 (Asn)1. H2O + G00010 <=> D-Glucose + G00011 (R05981, EC 3.2.1.207). Catalysed by mannosyl-oligosaccharide alpha-1,3-glucosidase: GANAB.
Step 4: (GlcNAc)2 (Man)9 (Asn)1 => (GlcNAc)2 (Man)8 (Asn)1. H2O + G00011 <=> D-Mannose + G10694 (R06722, EC 3.2.1.209). Catalysed by endoplasmic reticulum Man9GlcNAc2 1,2-alpha-mannosidase: MAN1B1 (706918).
Step 5: (GlcNAc)2 (Man)8 (Asn)1 => (GlcNAc)2 (Man)5 (Asn)1. G10694 + 3 H2O <=> G00012 + 3 D-Mannose (R12479, EC 3.2.1.113). Catalysed by mannosyl-oligosaccharide alpha-1,2-mannosidase: MAN1A2 (711548), MAN1A1 (714609), MAN1C1 (719686).

Further reactions:
(Glc)3 (GlcNAc)2 (Man)9 (PP-Dol)1 + Protein asparagine => Dolichyl diphosphate + (Glc)3 (GlcNAc)2 (Man)9 (Asn)1. Protein asparagine + G00008 <=> Dolichyl diphosphate + G00009 (R05976, EC 2.4.99.18). Catalysed by dolichyl-diphosphooligosaccharide---protein glycosyltransferase subunit 4: OST4 (700028), 704066; dolichyl-diphosphooligosaccharide---protein glycosyltransferase: STT3B (703434), STT3A (717056); dolichyl-diphosphooligosaccharide---protein glycosyltransferase subunit 1 (ribophorin I): RPN1 (705437); dolichyl-diphosphooligosaccharide---protein glycosyltransferase subunit 2 (ribophorin II): RPN2 (708971); dolichyl-diphosphooligosaccharide---protein glycosyltransferase subunit DAD1/OST2: DAD1 (711840); dolichyl-diphosphooligosaccharide---protein glycosyltransferase subunit DDOST/WBP1: DDOST (706148); dolichyl-diphosphooligosaccharide---protein glycosyltransferase subunit MAGT1/TUSC3: TUSC3 (701123), MAGT1 (710098); oligosaccharyltransferase complex subunit OSTC: OSTC (697283); transmembrane protein 258: TMEM258 (100689487); dolichyl-diphosphooligosaccharide--protein glycosyltransferase subunit KCP2: KRTCAP2 (717524).
Dolichol => Dolichyl phosphate. CTP + Dolichol <=> CDP + Dolichyl phosphate (R01018, EC 2.7.1.108). Catalysed by dolichol kinase: DOLK (717045).
GDP-mannose + Dolichyl phosphate => Dolichyl phosphate D-mannose. GDP-mannose + Dolichyl phosphate <=> GDP + Dolichyl phosphate D-mannose (R01009, EC 2.4.1.83). Catalysed by dolichol-phosphate mannosyltransferase: DPM1 (701283); dolichol phosphate-mannose biosynthesis regulatory protein: DPM2 (698709); dolichol-phosphate mannosyltransferase subunit 3: DPM3 (717446).
(GlcNAc)2 (Man)5 (Asn)1 => (GlcNAc)3 (Man)5 (Asn)1. UDP-N-acetyl-D-glucosamine + G00012 <=> UDP + G00013 (R05983, EC 2.4.1.101). Catalysed by alpha-1,3-mannosyl-glycoprotein beta-1,2-N-acetylglucosaminyltransferase: MGAT1 (707375).
Dolichyl diphosphate => Dolichyl phosphate. Dolichyl diphosphate + H2O <=> Dolichyl phosphate + Orthophosphate (R01004, EC 3.6.1.43). Catalysed by dolichyldiphosphatase: DOLPP1 (722572).
Polyprenol => Dolichol. Dolichol + NADP+ <=> Polyprenol + NADPH + H+ (R12299, EC 1.3.1.94). Catalysed by 3-oxo-5-alpha-steroid 4-dehydrogenase 3 / polyprenol reductase: SRD5A3 (696381).
Polyprenol => ditrans,polycis-Polyprenal. Polyprenol + NAD+ <=> ditrans,polycis-Polyprenal + NADH + H+ (R13402, EC 1.1.1.441). Catalysed by polyprenol dehydrogenase [NAD(P)H]: DHRSX (106996625).
ditrans,polycis-Polyprenal => Dolichal. Dolichal + NADP+ <=> ditrans,polycis-Polyprenal + NADPH + H+ (R13444, EC 1.3.1.94). Catalysed by 3-oxo-5-alpha-steroid 4-dehydrogenase 3 / polyprenol reductase: SRD5A3.
Dolichal => Dolichol. Dolichol + NADP+ <=> Dolichal + NADPH + H+ (R13403, EC 1.1.1.441). Catalysed by polyprenol dehydrogenase [NAD(P)H]: DHRSX.

Interactions and regulation (reference wiring, genes placed by orthology):
Key: -> activation, -| inhibition, => induced expression, =| repressed expression, --- binding, -+- dissociation, ..> indirect effect, -/- lost interaction, ... state change.
MAN1B1 is linked to MAN1A2/MAN1A1/MAN1C1 (relation type not given)
MAN1A2/MAN1A1/MAN1C1 is linked to MGAT1 (relation type not given)

Other genes on the map:
ST6GAL2 (713552): beta-galactoside alpha-2,6-sialyltransferase 2 [K00779; EC 2.4.3.1]

Compounds on the reference map, across all species:
GDP-mannose; Dolichyl phosphate; Dolichol; Dolichyl diphosphate; Dolichyl beta-D-glucosyl phosphate; Protein asparagine; Dolichyl phosphate D-mannose; Polyprenol; ditrans,polycis-Polyprenal; Dolichal; N-Acetyl-D-glucosaminyldiphosphodolichol; N,N'-Chitobiosyldiphosphodolichol; (GlcNAc)2 (Man)1 (PP-Dol)1; (GlcNAc)2 (Man)2 (PP-Dol)1; (GlcNAc)2 (Man)3 (PP-Dol)1; (GlcNAc)2 (Man)5 (PP-Dol)1; (GlcNAc)2 (Man)9 (PP-Dol)1; (Glc)3 (GlcNAc)2 (Man)9 (PP-Dol)1; (Glc)3 (GlcNAc)2 (Man)9 (Asn)1; (Glc)1 (GlcNAc)2 (Man)9 (Asn)1; (GlcNAc)2 (Man)9 (Asn)1; (GlcNAc)2 (Man)5 (Asn)1; (GlcNAc)3 (Man)5 (Asn)1; (GlcNAc)3 (Man)3 (Asn)1; (GlcNAc)4 (Man)3 (Asn)1; Core fucose; (Gal)2 (GlcNAc)4 (LFuc)1 (Man)3 (Asn)1; DS 3; (GlcNAc)5 (Man)3 (Asn)1; (GlcNAc)5 (Man)3 (Asn)1; (GlcNAc)6 (Man)3 (Asn)1; (GlcNAc)7 (Man)3 (Asn)1; (Glc)2 (GlcNAc)2 (Man)9 (Asn)1; (GlcNAc)2 (Man)4 (PP-Dol)1; (GlcNAc)2 (Man)6 (PP-Dol)1; (GlcNAc)2 (Man)7 (PP-Dol)1; (GlcNAc)2 (Man)8 (PP-Dol)1; (Glc)1 (GlcNAc)2 (Man)9 (PP-Dol)1; (Glc)2 (GlcNAc)2 (Man)9 (PP-Dol)1; (GlcNAc)2 (Man)8 (Asn)1

Modules complete in this genome:
N-glycan precursor biosynthesis (M00055)
N-glycosylation by oligosaccharyltransferase (M00072)
N-glycan precursor trimming (M00073)
N-glycan biosynthesis, complex type (M00075)

Related pathways:
Fructose and mannose metabolism; Other glycan degradation; Various types of N-glycan biosynthesis; Mannose type O-glycan biosynthesis; Amino sugar and nucleotide sugar metabolism; Glycosaminoglycan biosynthesis - keratan sulfate; Glycosylphosphatidylinositol (GPI)-anchor biosynthesis; Terpenoid backbone biosynthesis

References:
Schutzbach JS. The role of the lipid matrix in the biosynthesis of dolichyl-linked oligosaccharides. Glycoconj J 14:175-82 (1997) PMID:9111134
Oriol R et al. Common origin and evolution of glycosyltransferases using Dol-P-monosaccharides as donor substrate. Mol Biol Evol 19:1451-63 (2002) doi:10.1093/oxfordjournals.molbev.a004208
Thiel C et al. A new type of congenital disorders of glycosylation (CDG-Ii) provides new insights into the early steps of dolichol-linked oligosaccharide biosynthesis. J Biol Chem 278:22498-505 (2003) doi:10.1074/jbc.M302850200
Cipollo JF et al. The yeast ALG11 gene specifies addition of the terminal alpha 1,2-Man to the Man5GlcNAc2-PP-dolichol N-glycosylation intermediate formed on the cytosolic side of the endoplasmic reticulum. J Biol Chem 276:21828-40 (2001) doi:10.1074/jbc.M010896200
Frank CG and Aebi M. ALG9 mannosyltransferase is involved in two different steps of lipid-linked oligosaccharide biosynthesis. Glycobiology 15:1156-63 (2005) doi:10.1093/glycob/cwj002
O'Reilly MK et al. In vitro evidence for the dual function of Alg2 and Alg11: essential mannosyltransferases in N-linked glycoprotein biosynthesis. Biochemistry 45:9593-603 (2006) doi:10.1021/bi060878o
